MapMan bin: Cytoskeleton organisation > actin and tubulin folding > CCT chaperonin folding complex > subunit zeta (CCT6)
Species: Manihot esculenta
Database: MapMan bin assignment (MapMan store resource 540)
Identifier: 20.3.1.6
Parent bin: Cytoskeleton organisation > actin and tubulin folding > CCT chaperonin folding complex

Genes assigned to this bin (2):
- LOC110608113 (T-complex protein 1 subunit zeta 1)
- LOC110631092 (T-complex protein 1 subunit zeta 1)
